# Aminoacyl-tRNA biosynthesis - Mucilaginibacter ginsenosidivorans
KEGG pathway mgin00970
Organism: Mucilaginibacter ginsenosidivorans (Prokaryotes > Bacteria > Bacteroidota > Mucilaginibacter)
The steps and any description are KEGG's general ones. This genome's genes are matched to them by orthology.
Class: Genetic Information Processing > Translation

[Reactions]
L-Tyrosine => L-Tyrosyl-tRNA(Tyr). ATP + L-Tyrosine + tRNA(Tyr) <=> AMP + Diphosphate + L-Tyrosyl-tRNA(Tyr) (R02918, EC 6.1.1.1). Catalysed by tyrosyl-tRNA synthetase: FRZ54_14230.
L-Alanine => L-Alanyl-tRNA. ATP + L-Alanine + tRNA(Ala) <=> AMP + Diphosphate + L-Alanyl-tRNA (R03038, EC 6.1.1.7). Catalysed by alanyl-tRNA synthetase: alaS (FRZ54_19025).
L-Arginine => L-Arginyl-tRNA(Arg). ATP + L-Arginine + tRNA(Arg) <=> AMP + Diphosphate + L-Arginyl-tRNA(Arg) (R03646, EC 6.1.1.19). Catalysed by arginyl-tRNA synthetase: FRZ54_18960.
L-Asparagine => L-Asparaginyl-tRNA(Asn). ATP + L-Asparagine + tRNA(Asn) <=> AMP + Diphosphate + L-Asparaginyl-tRNA(Asn) (R03648, EC 6.1.1.22). Catalysed by asparaginyl-tRNA synthetase: asnS (FRZ54_00065).
L-Asparaginyl-tRNA(Asn) => L-Aspartyl-tRNA(Asn). L-Asparaginyl-tRNA(Asn) + L-Glutamate + Orthophosphate + ADP <=> L-Aspartyl-tRNA(Asn) + L-Glutamine + ATP + H2O (R04212, EC 6.3.5.6). Catalysed by aspartyl-tRNA(Asn)/glutamyl-tRNA(Gln) amidotransferase subunit A: gatA (FRZ54_00355); aspartyl-tRNA(Asn)/glutamyl-tRNA(Gln) amidotransferase subunit B: gatB (FRZ54_19015); aspartyl-tRNA(Asn)/glutamyl-tRNA(Gln) amidotransferase subunit C: gatC (FRZ54_20410).
L-Cysteine => L-Cysteinyl-tRNA(Cys). ATP + L-Cysteine + tRNA(Cys) <=> AMP + Diphosphate + L-Cysteinyl-tRNA(Cys) (R03650, EC 6.1.1.16). Catalysed by cysteinyl-tRNA synthetase: FRZ54_06565.
L-Glutamine => Glutaminyl-tRNA. ATP + L-Glutamine + tRNA(Gln) <=> AMP + Diphosphate + Glutaminyl-tRNA (R03652, EC 6.1.1.18). Catalysed by glutaminyl-tRNA synthetase: FRZ54_02060.
Glutaminyl-tRNA => L-Glutamyl-tRNA(Gln). Glutaminyl-tRNA + L-Glutamate + Orthophosphate + ADP <=> L-Glutamyl-tRNA(Gln) + L-Glutamine + ATP + H2O (R03905, EC 6.3.5.7). Catalysed by aspartyl-tRNA(Asn)/glutamyl-tRNA(Gln) amidotransferase subunit A: gatA; aspartyl-tRNA(Asn)/glutamyl-tRNA(Gln) amidotransferase subunit B: gatB; aspartyl-tRNA(Asn)/glutamyl-tRNA(Gln) amidotransferase subunit C: gatC.
Glycine => Glycyl-tRNA(Gly). ATP + Glycine + tRNA(Gly) <=> AMP + Diphosphate + Glycyl-tRNA(Gly) (R03654, EC 6.1.1.14). Catalysed by glycyl-tRNA synthetase: FRZ54_22145.
L-Histidine => L-Histidyl-tRNA(His). ATP + L-Histidine + tRNA(His) <=> AMP + Diphosphate + L-Histidyl-tRNA(His) (R03655, EC 6.1.1.21). Catalysed by histidyl-tRNA synthetase: FRZ54_02255.
L-Isoleucine => L-Isoleucyl-tRNA(Ile). ATP + L-Isoleucine + tRNA(Ile) <=> AMP + Diphosphate + L-Isoleucyl-tRNA(Ile) (R03656, EC 6.1.1.5). Catalysed by isoleucyl-tRNA synthetase: FRZ54_06165.
L-Leucine => L-Leucyl-tRNA. ATP + L-Leucine + tRNA(Leu) <=> AMP + Diphosphate + L-Leucyl-tRNA (R03657, EC 6.1.1.4). Catalysed by leucyl-tRNA synthetase: FRZ54_23000.
L-Lysine => L-Lysyl-tRNA. ATP + L-Lysine + tRNA(Lys) <=> AMP + Diphosphate + L-Lysyl-tRNA (R03658, EC 6.1.1.6). Catalysed by lysyl-tRNA synthetase, class II: lysS (FRZ54_14980).
L-Methionine => L-Methionyl-tRNA. ATP + L-Methionine + tRNA(Met) <=> AMP + Diphosphate + L-Methionyl-tRNA (R03659, EC 6.1.1.10). Catalysed by methionyl-tRNA synthetase: metG (FRZ54_02975).
L-Methionyl-tRNA + 10-Formyltetrahydrofolate <=> Tetrahydrofolate + N-Formylmethionyl-tRNA (R03940, EC 2.1.2.9). Catalysed by methionyl-tRNA formyltransferase: FRZ54_05200, FRZ54_21195.
L-Phenylalanine => L-Phenylalanyl-tRNA(Phe). ATP + L-Phenylalanine + tRNA(Phe) <=> AMP + Diphosphate + L-Phenylalanyl-tRNA(Phe) (R03660, EC 6.1.1.20). Catalysed by phenylalanyl-tRNA synthetase alpha chain: pheS (FRZ54_08915); phenylalanyl-tRNA synthetase beta chain: FRZ54_22065.
L-Proline => L-Prolyl-tRNA(Pro). ATP + L-Proline + tRNA(Pro) <=> AMP + Diphosphate + L-Prolyl-tRNA(Pro) (R03661, EC 6.1.1.15). Catalysed by prolyl-tRNA synthetase: FRZ54_16425.
L-Serine => L-Seryl-tRNA(Ser). ATP + L-Serine + tRNA(Ser) <=> AMP + Diphosphate + L-Seryl-tRNA(Ser) (R03662, EC 6.1.1.11). Catalysed by seryl-tRNA synthetase: serS (FRZ54_06200).
L-Threonine => L-Threonyl-tRNA(Thr). ATP + L-Threonine + tRNA(Thr) <=> AMP + Diphosphate + L-Threonyl-tRNA(Thr) (R03663, EC 6.1.1.3). Catalysed by threonyl-tRNA synthetase: thrS (FRZ54_17260).
L-Tryptophan => L-Tryptophanyl-tRNA(Trp). ATP + L-Tryptophan + tRNA(Trp) <=> AMP + Diphosphate + L-Tryptophanyl-tRNA(Trp) (R03664, EC 6.1.1.2). Catalysed by tryptophanyl-tRNA synthetase: trpS (FRZ54_20420).
L-Valine => L-Valyl-tRNA(Val). ATP + L-Valine + tRNA(Val) <=> AMP + Diphosphate + L-Valyl-tRNA(Val) (R03665, EC 6.1.1.9). Catalysed by valyl-tRNA synthetase: FRZ54_21135.
L-Aspartate => L-Aspartyl-tRNA(Asp). tRNA(Asp) + L-Aspartate + ATP <=> L-Aspartyl-tRNA(Asp) + Diphosphate + AMP (R05577, EC 6.1.1.12). Catalysed by aspartyl-tRNA synthetase: aspS (FRZ54_02455).
L-Glutamate => L-Glutamyl-tRNA(Glu). tRNA(Glu) + L-Glutamate + ATP <=> L-Glutamyl-tRNA(Glu) + Diphosphate + AMP (R05578, EC 6.1.1.17). Catalysed by glutamyl-tRNA synthetase: FRZ54_02025.
L-Serine => L-Seryl-tRNA(Sec). ATP + L-Serine + tRNA(Sec) <=> AMP + Diphosphate + L-Seryl-tRNA(Sec) (R08218, EC 6.1.1.11). Catalysed by seryl-tRNA synthetase: serS.

[Other genes on the map]
FRZ54_09545: tRNA-Ile [K14227]
